Organism: Oryza meridionalis
Source: OmeridionalisCyc enzyme list, placed on PMN pathways by enzyme name (computationally predicted pathway/genome database)

Reactions in order:
1. a 2,3,4-saturated fatty acid + coenzyme A + ATP => a 2,3,4-saturated fatty acyl CoA + diphosphate + AMP (EC 6.2.1)
   no enzyme is linked to this step in the database
2. a 2,3,4-saturated fatty acyl CoA + dioxygen => a (2E)-2-enoyl-CoA + hydrogen peroxide (EC 1.3.3.6)
   enzyme: acyl-CoA oxidase, encoded by OMERI06G00160, OMERI06G05250, OMERI06G15200, OMERI06G15540, OMERI01G03810, OMERI05G04390
3. a (2E)-2-enoyl-CoA + H2O <=> a 2,3,4-saturated (3S)-3-hydroxyacyl-CoA (EC 4.2.1.17)
   enzyme: enoyl-CoA hydratase, encoded by OMERI03G04430, OMERI02G12900, OMERI06G13620, OMERI01G13270, OMERI07G02210, OMERI02G25710, OMERI05G03780, OMERI05G11950
4. a 2,3,4-saturated (3S)-3-hydroxyacyl-CoA + NAD+ <=> a 2,3,4-saturated 3-oxoacyl-CoA + NADH + H+ (EC 1.1.1.35)
   enzyme: 3-hydroxyacyl-CoA dehydrogenase, encoded by OMERI03G04430, OMERI02G12900, OMERI06G13620, OMERI06G14070, OMERI01G13270, OMERI07G02210, OMERI01G30680, OMERI02G32110, OMERI05G03780, OMERI05G11950
5. a 2,3,4-saturated 3-oxoacyl-CoA + coenzyme A => a 2,3,4-saturated fatty acyl CoA + acetyl-CoA (EC 2.3.1.16)
   enzyme: Acetyl-CoA C-acyltransferase, encoded by OMERI01G33340, OMERI10G09230

Genes (19): OMERI06G00160, OMERI06G05250, OMERI06G15200, OMERI06G15540, OMERI01G03810, OMERI05G04390, OMERI03G04430, OMERI02G12900, OMERI06G13620, OMERI01G13270, OMERI07G02210, OMERI02G25710, OMERI05G03780, OMERI05G11950, OMERI06G14070, OMERI01G30680, OMERI02G32110, OMERI01G33340, OMERI10G09230

The pathway described above is: fatty acid β-oxidation II (peroxisome)

Identifier: PWY-5136
Synonyms: fatty acid β-oxidation II (plants)
Pathway class: Fatty Acid Degradation
Part of: superpathway of glyoxylate cycle and fatty acid degradation
Linked pathways: a (2E)-2-enoyl-CoA -> fatty acid β-oxidation III (unsaturated, odd number); a 2,3,4-saturated (3S)-3-hydroxyacyl-CoA -> unsaturated, even numbered fatty acid β-oxidation
Evidence in the reference record: computational

Summary (from the reference record of this pathway):
The major site for fatty acid β-oxidation in animal cells is the mitochondrion. In plant cells, on the other side, the major sites are the peroxisome and glyoxysome (a specialized peroxisome found only in germinating seeds). The mitochondrion is also active, but is most likely reponsible only for degradation of branched-chain fatty acids. Another major difference lies in the structure of the enzymes. In animal mitochondria each enzyme of β-oxidation is a separate soluble protein. In contrast, plant peroxisomes and glyoxysomes contain multifunctional proteins (MFP) that catalyze multiple steps of the pathway. The main biochemical difference between the animal and bacterial β-oxidation pathway (see fatty acid β-oxidation I (generic)) and the plant peroxisomal counterpart lies in the first step, which converts an acyl-CoA to a (2E)-2-enoyl-CoA. In bacteria or animal mitochondria, this reaction is catalyzed by acyl-CoA dehydrogenase. The electrons removed by the oxidation pass through the respiratory chain to oxygen, generating water as the final product. In plant peroxisomes, this reaction is catalyzed by short-chain acyl-CoA oxidase. The electrons pass directly to oxygen and produce hydrogen peroxide, which is immediately cleaved by peroxisomal catalases. It is still debated whether fatty acids are activated to acyl-CoAs prior or after their transportation into peroxisomes. Two peroxisomal acyl-CoA synthetases have been recently identified and characterized from Arabidopsis thaliana [PMID 12366803]. Both enzymes are able to activate the full spectrum of fatty acids naturally found in the seed, and both genes are strongly induced during seed germination. These observations suggest that the two peroxisomal enzymes are involved in the fatty acid β-oxidation pathway.
